RNA polymerase - Pseudomonas moorei
KEGG pathway pmor03020
Organism: Pseudomonas moorei (Prokaryotes > Bacteria > other Gammaproteobacteria > Pseudomonas)
The steps and any description are KEGG's general ones. This genome's genes are matched to them by orthology.
Class: Genetic Information Processing > Transcription

## Genes
  rpoB (PMm318_A06310): (GenBank) DNA-directed RNA polymerase subunit beta [K03043; EC 2.7.7.6]
  rpoC (PMm318_A06300): (GenBank) DNA-directed RNA polymerase subunit beta' [K03046; EC 2.7.7.6]
  rpoA (PMm318_A06000): (GenBank) DNA-directed RNA polymerase subunit alpha [K03040; EC 2.7.7.6]
  rpoZ (PMm318_A10820): (GenBank) DNA-directed RNA polymerase subunit omega [K03060; EC 2.7.7.6]
